Oxidative phosphorylation - Vallitalea guaymasensis
KEGG pathway vgu00190
Organism: Vallitalea guaymasensis (Prokaryotes > Bacteria > Clostridia > Vallitalea)
Derived from the reference map by orthology, which does not show that the pathway is active here.
Class: Metabolism > Energy metabolism

[Reactions]
  Ubiquinone + NADH + H+ => Ubiquinol + NAD+. Ubiquinone + NADH + H+ + 4 H+ <=> Ubiquinol + NAD+ + 4 H+ (R11945, EC 7.1.1.2). Catalysed by NADH-quinone oxidoreductase subunit F: nuoF (HYG85_00675).

[Other genes on the map]
  HYG85_11635: F0F1 ATP synthase subunit alpha [K02111; EC 7.1.2.2, 7.2.2.1]
  atpD (HYG85_11645): F0F1 ATP synthase subunit beta [K02112; EC 7.1.2.2, 7.2.2.1]
  atpG (HYG85_11640): ATP synthase F1 subunit gamma [K02115]
  atpH (HYG85_11630): ATP synthase F1 subunit delta [K02113]
  atpC (HYG85_11650): ATP synthase F1 subunit epsilon [K02114]
  atpB (HYG85_11610): F0F1 ATP synthase subunit [K02108]
  atpF (HYG85_11625): F0F1 ATP synthase subunit [K02109]
  atpE (HYG85_11615): ATP synthase F0 subunit [K02110]

[Modules complete in this genome]
  F-type ATPase, prokaryotes and chloroplasts (M00157)
  V/A-type ATPase, prokaryotes (M00159)
